Organism: Volvox carteri f. nagariensis. Proteins placed by automatic annotation (unreviewed entries).

Sub-pathway: D-ribose 5-phosphate from D-ribulose 5-phosphate (non-oxidative stage)
Step 1 of 1: ribose-5-phosphate isomerase (EC 5.3.1.6). Genes: VOLCADRAFT_104693 (D8TV46)
  aldehydo-D-ribose 5-phosphate = D-ribulose 5-phosphate [RHEA:14657]

Sub-pathway: D-glyceraldehyde 3-phosphate and beta-D-fructose 6-phosphate from D-ribose 5-phosphate and D-xylulose 5-phosphate (non-oxidative stage)
Step 2 of 3: transaldolase (EC 2.2.1.2). Genes: VOLCADRAFT_106782 (D8U9Q1)
  D-sedoheptulose 7-phosphate + D-glyceraldehyde 3-phosphate = D-erythrose 4-phosphate + beta-D-fructose 6-phosphate [RHEA:17053]

Sub-pathway: D-ribulose 5-phosphate from D-glucose 6-phosphate (oxidative stage)
Step 1 of 3: glucose-6-phosphate dehydrogenase (NADP(+)) (EC 1.1.1.49); glucose-6-phosphate dehydrogenase [NAD(P)(+)] (EC 1.1.1.363). Genes: VOLCADRAFT_103053 (D8TJM1), VOLCADRAFT_82038 (D8U2R5)
  D-glucose 6-phosphate + NADP(+) = 6-phospho-D-glucono-1,5-lactone + NADPH + H(+) [RHEA:15841]
Step 2 of 3: 6-phosphogluconolactonase (EC 3.1.1.31). Genes: VOLCADRAFT_82562 (D8U5N4)
  6-phospho-D-glucono-1,5-lactone + H2O = 6-phospho-D-gluconate + H(+) [RHEA:12556]
Step 3 of 3: phosphogluconate dehydrogenase (NADP(+)-dependent, decarboxylating) (EC 1.1.1.44). Genes: VOLCADRAFT_109207 (D8U4E6)
  6-phospho-D-gluconate + NADP(+) = D-ribulose 5-phosphate + CO2 + NADPH [RHEA:10116]

Not placed at a step:
Other members. Genes: VOLCADRAFT_73437 (D8TNJ0)

Pathway: pentose phosphate pathway (carbohydrate degradation) in Volvox carteri f. nagariensis.
